Organism: Litchfieldia salsa. Proteins placed by automatic annotation (unreviewed entries).

Sub-pathway: 5-phospho-alpha-D-ribose 1-diphosphate from D-ribose 5-phosphate (route I)
Step 1 of 1: ribose-phosphate diphosphokinase (EC 2.7.6.1). Genes: prs (SAMN05216565_107176, A0A1H0VRV8), prs (SAMN05216565_12035, A0A1H0WZE5)
  D-ribose 5-phosphate + ATP = 5-phospho-alpha-D-ribose 1-diphosphate + AMP + H(+) [RHEA:15609]

Not placed at a step:
Member: phosphopentomutase (EC 5.4.2.7). Genes: deoB (SAMN05216565_11190, A0A1H0WH29)
  alpha-D-ribose 1-phosphate = D-ribose 5-phosphate [RHEA:18793]
  2-deoxy-alpha-D-ribose 1-phosphate = 2-deoxy-D-ribose 5-phosphate [RHEA:27658]

Pathway: 5-phospho-alpha-D-ribose 1-diphosphate biosynthesis (metabolic intermediate biosynthesis) in Litchfieldia salsa.
